A KEGG organism pathway
Organism: Shewanella oneidensis (Prokaryotes > Bacteria > other Gammaproteobacteria > Shewanella)
The steps and any description are KEGG's general ones. This genome's genes are matched to them by orthology.

Reactions
  5-Carboxy-2-pentenoyl-CoA => (3S)-3-Hydroxyadipyl-CoA. 5-Carboxy-2-pentenoyl-CoA + H2O <=> (3S)-3-Hydroxyadipyl-CoA (R06942, EC 4.2.1.17). Catalysed by 3-hydroxyacyl-CoA dehydrogenase / enoyl-CoA hydratase / 3-hydroxybutyryl-CoA epimerase: fadJ (SO_3088); 3-hydroxyacyl-CoA dehydrogenase / enoyl-CoA hydratase / 3-hydroxybutyryl-CoA epimerase / enoyl-CoA isomerase: fadB (SO_0021).
  (3S)-3-Hydroxyadipyl-CoA => 3-Oxoadipyl-CoA. (3S)-3-Hydroxyadipyl-CoA + NAD+ <=> 3-Oxoadipyl-CoA + NADH + H+ (R06941, EC 1.1.1.35). Catalysed by 3-hydroxyacyl-CoA dehydrogenase / enoyl-CoA hydratase / 3-hydroxybutyryl-CoA epimerase: fadJ; 3-hydroxyacyl-CoA dehydrogenase / enoyl-CoA hydratase / 3-hydroxybutyryl-CoA epimerase / enoyl-CoA isomerase: fadB.

This pathway is Caprolactam degradation - Shewanella oneidensis.
KEGG pathway son00930
Class: Metabolism > Xenobiotics biodegradation and metabolism
